# Glycerolipid metabolism - Entamoeba invadens
KEGG pathway eiv00561
Organism: Entamoeba invadens (Eukaryotes > Protists > Amoebozoa > Entamoeba)
Projected from a reference pathway through KEGG orthologs, so not all of it need apply to this organism.
Class: Metabolism > Lipid metabolism

## Triacylglycerol biosynthesis (module M00089, partly present)
1. sn-Glycerol 3-phosphate => 1-Acyl-sn-glycerol 3-phosphate. Reaction R00851. No gene is listed for this step.
2. 1-Acyl-sn-glycerol 3-phosphate => Phosphatidate. Phosphatidate + CoA <=> 1-Acyl-sn-glycerol 3-phosphate + Acyl-CoA (R02241, EC 2.3.1.51). Catalysed by lysophospholipid acyltransferase: EIN_065200, EIN_186450, EIN_274690.
3. Phosphatidate => 1,2-Diacyl-sn-glycerol. Phosphatidate + H2O <=> 1,2-Diacyl-sn-glycerol + Orthophosphate (R02239, EC 3.1.3.4). Catalysed by diacylglycerol diphosphate phosphatase / phosphatidate phosphatase: EIN_065460, EIN_184040, EIN_184600, EIN_267390, EIN_371550, EIN_391060, EIN_418580.
4. 1,2-Diacyl-sn-glycerol => Triacylglycerol. Reaction R02251. No gene is listed for this step.

## Further reactions
- 1-Acylglycerol => Glycerol. 1-Acylglycerol + H2O <=> Glycerol + Fatty acid (R01351, EC 3.1.1.23). Catalysed by acylglycerol lipase: EIN_054210, EIN_183220.
- Glycerol => sn-Glycerol 3-phosphate. ATP + Glycerol <=> ADP + sn-Glycerol 3-phosphate (R00847, EC 2.7.1.30). Catalysed by glycerol kinase: EIN_469630.
- 1,2-Diacyl-sn-glycerol => Phosphatidate. ATP + 1,2-Diacyl-sn-glycerol <=> ADP + Phosphatidate (R02240, EC 2.7.1.107). Catalysed by diacylglycerol kinase (ATP): EIN_111540, EIN_154230, EIN_182970, EIN_274700, EIN_335360.
- D-Glyceraldehyde <=> D-Glycerate. D-Glyceraldehyde + NAD+ + H2O <=> D-Glycerate + NADH + H+ (R01752, EC 1.2.1.3). Catalysed by aldehyde dehydrogenase (NAD+): EIN_024050.
- D-Glycerate => 2-Phospho-D-glycerate. D-Glycerate + ATP <=> 2-Phospho-D-glycerate + ADP (R08572, EC 2.7.1.165). Catalysed by glycerate 2-kinase: EIN_223250.
